Glycolysis in Claviceps africana

Class: Carbohydrate degradation. Proteins placed by automatic annotation (unreviewed entries).

Sub-pathway: D-glyceraldehyde 3-phosphate and glycerone phosphate from D-glucose
Step 1 of 4: hexokinase (EC 2.7.1.1). Genes: E4U42_005710 (A0A8K0J672)
  a D-hexose + ATP = a D-hexose 6-phosphate + ADP + H(+) [RHEA:22740]
  D-fructose + ATP = D-fructose 6-phosphate + ADP + H(+) [RHEA:16125]
Step 2 of 4: glucose-6-phosphate isomerase (EC 5.3.1.9); non-specific serine/threonine protein kinase (EC 2.7.11.1). Genes: pgi (E4U42_002902, A0A8K0NIA2)
  alpha-D-glucose 6-phosphate = beta-D-fructose 6-phosphate [RHEA:11816]
  L-seryl-[protein] + ATP = O-phospho-L-seryl-[protein] + ADP + H(+) [RHEA:17989]
  L-threonyl-[protein] + ATP = O-phospho-L-threonyl-[protein] + ADP + H(+) [RHEA:46608]
Step 3 of 4: 6-phosphofructokinase (EC 2.7.1.11). Genes: E4U42_002563 (A0A8K0J855)
  beta-D-fructose 6-phosphate + ATP = beta-D-fructose 1,6-bisphosphate + ADP + H(+) [RHEA:16109]
Step 4 of 4: fructose-bisphosphate aldolase (EC 4.1.2.13). Genes: E4U42_006457 (A0A8K0NK92)
  beta-D-fructose 1,6-bisphosphate = D-glyceraldehyde 3-phosphate + dihydroxyacetone phosphate [RHEA:14729]

Sub-pathway: D-glyceraldehyde 3-phosphate from glycerone phosphate
Step 1 of 1: triose-phosphate isomerase (EC 5.3.1.1). Genes: TPI1 (E4U42_003315, A0A8K0J7A4)
  D-glyceraldehyde 3-phosphate = dihydroxyacetone phosphate [RHEA:18585]

Sub-pathway: pyruvate from D-glyceraldehyde 3-phosphate
Step 1 of 5: glyceraldehyde-3-phosphate dehydrogenase (phosphorylating) (EC 1.2.1.12); glyceraldehyde-3-phosphate dehydrogenase (NAD(P)(+)) (phosphorylating) (EC 1.2.1.59). Genes: GPD1 (E4U42_005354, A0A8K0J6Q4)
  D-glyceraldehyde 3-phosphate + phosphate + NAD(+) = (2R)-3-phospho-glyceroyl phosphate + NADH + H(+) [RHEA:10300]
Step 3 of 5: phosphoglycerate mutase (2,3-diphosphoglycerate-dependent) (EC 5.4.2.11); phosphoglycerate mutase (2,3-diphosphoglycerate-independent) (EC 5.4.2.12). Genes: E4U42_002488 (A0A8K0JCQ9)
  (2R)-2-phosphoglycerate = (2R)-3-phosphoglycerate [RHEA:15901]
Step 4 of 5: phosphopyruvate hydratase (EC 4.2.1.11). Genes: EMP7 (E4U42_005089, A0A8K0JCF1)
  (2R)-2-phosphoglycerate = phosphoenolpyruvate + H2O [RHEA:10164]
Step 5 of 5: pyruvate kinase (EC 2.7.1.40). Genes: PKI1 (E4U42_004581, A0A8K0JDC6)
  pyruvate + ATP = phosphoenolpyruvate + ADP + H(+) [RHEA:18157]

Not placed at a step:
Other members. Genes: E4U42_007310 (A0A8K0J427), E4U42_007278 (A0A8K0JBE6), E4U42_006949 (A0A8K0NGE9), E4U42_003431 (A0A8K0NLK2)
